# Base excision repair - Mannheimia sp. USDA-ARS-USMARC-1261
KEGG pathway mvr03410
Organism: Mannheimia sp. USDA-ARS-USMARC-1261 (Prokaryotes > Bacteria > other Gammaproteobacteria > Mannheimia)
Projected from a reference pathway through KEGG orthologs, so not all of it need apply to this organism.
Class: Genetic Information Processing > Replication and repair

Base excision repair (BER) is the predominant DNA damage repair pathway for the processing of small base lesions, derived from oxidation and alkylation damages. BER is normally defined as DNA repair initiated by lesion-specific DNA glycosylases and completed by either of the two sub-pathways: short-patch BER where only one nucleotide is replaced and long-patch BER where 2-13 nucleotides are replaced. Each sub-pathway of BER relies on the formation of protein complexes that assemble at the site of the DNA lesion and facilitate repair in a coordinated fashion. This process of complex formation appears to provide an increase in specificity and efficiency to the BER pathway, thereby facilitating the maintenance of genome integrity by preventing the accumulation of highly toxic repair intermediates.

Genes
* X781_14610: Endonuclease III [K10773; EC 3.2.2.-, 4.2.99.18]
* X781_15310: Uracil-DNA glycosylase [K03648; EC 3.2.2.27]
* X781_1490: A/G-specific adenine glycosylase [K03575; EC 3.2.2.31]
* X781_21090: Formamidopyrimidine-DNA glycosylase [K10563; EC 3.2.2.23, 4.2.99.18]
* X781_3290: DNA-3-methyladenine glycosylase I [K01246; EC 3.2.2.20]
* X781_6890: Exodeoxyribonuclease III [K01142; EC 3.1.11.2]
* X781_15480: endonuclease 4 [K01151; EC 3.1.21.2]
* X781_13330: DNA polymerase I (POL I) [K02335; EC 2.7.7.7]
* X781_10680: Single-stranded-DNA-specific exonuclease recJ [K07462; EC 3.1.-.-]
* X781_18220: DNA ligase [K01972; EC 6.5.1.2]
